# Protein biosynthesis > translation initiation > Pre-Initiation Complex (PIC) module > eIF1 PIC assembly factor activity

Organism: Lonicera japonica
Source: MapMan bin assignment (PLAZA 5.0)

Protein biosynthesis > translation initiation > Pre-Initiation Complex (PIC) module > eIF1 PIC assembly factor activity > assembly factor (eIF1) (1):
Lj1C1225T5

Identifier: 17.4.1.1
Parent bin: Protein biosynthesis > translation initiation > Pre-Initiation Complex (PIC) module
Child terms with annotated genes: Protein biosynthesis > translation initiation > Pre-Initiation Complex (PIC) module > eIF1 PIC assembly factor activity > assembly factor (eIF1) (1)
